Organism: Lotus japonicus
Source: MapMan bin assignment (PLAZA 5.0)

Genes assigned to this bin (4):
Lj1g0005271, Lj2g0024025, Lj3g0005665, Lj3g0020703

MapMan bin: Solute transport > carrier-mediated transport > DMT superfamily > NST-TPT group > nucleotide sugar transporter (UTR1/5)
Identifier: 24.2.1.1.5
Parent bin: Solute transport > carrier-mediated transport > DMT superfamily > NST-TPT group
